One subsystem of EMBL GEMs Mariprofundus micogutta ET2, a genome-scale metabolic model of Mariprofundus micogutta ET2: 9 reactions and 7 genes.
The model file names no subsystems; reactions are grouped by the subsystem or pathway that their identifiers have in BiGG, VMH, KEGG or MetaCyc, so a group may be only a fragment of its pathway.

1. Oxoglutarate dehydrogenase (dihydrolipoamide S-succinyltransferase), EC 2.3.1.61
   CoA + S Succinyldihydrolipoamide → Succinyl-CoA + Dihydrolipoamide  (cytosol)

2. Succinyl-CoA synthetase (ADP-forming), EC 6.2.1.5
   ATP + CoA + Succinate ⇌ ADP + Phosphate + Succinyl-CoA  (cytosol)
   Genes: WP_072659199.1 and WP_072659200.1

3. Fumarase, EC 4.2.1.2
   Fumarate + H2O ⇌ L-Malate  (cytosol)
   Genes: WP_072659660.1

4. Malate dehydrogenase, EC 1.1.1.37
   L-Malate + NAD+ ⇌ H+ + NADH + Oxaloacetate  (cytosol)
   Genes: WP_072659198.1

5. Citrate synthase, EC 2.3.3.3
   Acetyl-CoA + H2O + Oxaloacetate → Citrate + CoA + H+  (cytosol)
   Genes: WP_072659265.1

6. Aconitase, EC 4.2.1.3
   Citrate ⇌ Isocitrate  (cytosol)
   Genes: WP_072660398.1

7. Aconitase (half-reaction B, Isocitrate hydro-lyase), EC 4.2.1.3
   Cis-Aconitate + H2O ⇌ Isocitrate  (cytosol)
   Genes: WP_072660398.1

8. Isocitrate dehydrogenase (NADP), EC 1.1.1.42
   Isocitrate + NADP+ ⇌ 2-Oxoglutarate + CO2 + NADPH  (cytosol)
   Genes: WP_072660485.1

9. Aconitase (half-reaction A, Citrate hydro-lyase), EC 4.2.1.3
   Citrate ⇌ Cis-Aconitate + H2O  (cytosol)
   Genes: WP_072660398.1

Subsystem: Citric Acid Cycle